Organism: Lachancea thermotolerans CBS 6340. Proteins placed by automatic annotation (unreviewed entries).

Member: tetrahydrofolate synthase (EC 6.3.2.17). Genes: KLTH0D11066g (C5DEZ7)
  (6S)-5,6,7,8-tetrahydrofolyl-(gamma-L-Glu)(n) + L-glutamate + ATP = (6S)-5,6,7,8-tetrahydrofolyl-(gamma-L-Glu)(n+1) + ADP + phosphate + H(+) [RHEA:10580]
Member: dihydrofolate synthase (EC 6.3.2.12). Genes: KLTH0D04664g (C5DGE5)
  7,8-dihydropteroate + L-glutamate + ATP = 7,8-dihydrofolate + ADP + phosphate + H(+) [RHEA:23584]

Pathway: tetrahydrofolylpolyglutamate biosynthesis (cofactor biosynthesis) in Lachancea thermotolerans CBS 6340.
